Guanine degradation in Marinobacter oulmenensis

Class: Purine metabolism. Proteins placed by automatic annotation (unreviewed entries).

Sub-pathway: xanthine from guanine
Step 1 of 1: guanine deaminase (EC 3.5.4.3). Genes: HNR38_001613 (A0A840UJX3)
  guanine + H2O + H(+) = xanthine + NH4(+) [RHEA:14665]
